glysoja_038647 targets (part 2 of 2)
Glycine soja, PlantRegMap

Method: promoter motif matches that lie in conserved elements or pass the FunTFBS conservation filter

Targets with a motif in a conserved element, continued:
glysoja_005542, glysoja_036681, glysoja_005012, glysoja_026149, glysoja_042605, glysoja_019589, glysoja_029312, glysoja_045893, glysoja_024226, glysoja_033935, glysoja_030212, glysoja_019587, glysoja_021059, glysoja_007449, glysoja_000226, glysoja_043583, glysoja_029341, glysoja_011558, glysoja_026924, glysoja_032041, glysoja_028030, glysoja_031963, glysoja_000804, glysoja_005193, glysoja_010844,
glysoja_016143, glysoja_047478, glysoja_020426, glysoja_049674, glysoja_031995, glysoja_003195, glysoja_017690, glysoja_035253, glysoja_008416, glysoja_024524, glysoja_009233, glysoja_041701, glysoja_043121, glysoja_038082, glysoja_025619, glysoja_026865, glysoja_016525, glysoja_022071, glysoja_005040, glysoja_014139, glysoja_006618, glysoja_028657, glysoja_039381, glysoja_041057, glysoja_005508,
glysoja_045021, glysoja_041420, glysoja_036656, glysoja_011048, glysoja_026082, glysoja_046005, glysoja_047097, glysoja_005388, glysoja_048065, glysoja_015542, glysoja_007126, glysoja_007593, glysoja_008709, glysoja_027731, glysoja_041683, glysoja_036348, glysoja_031883, glysoja_004856, glysoja_032606, glysoja_021392, glysoja_048434, glysoja_019605, glysoja_021194, glysoja_004043, glysoja_001594,
glysoja_028251, glysoja_045403, glysoja_033041, glysoja_016095, glysoja_045337, glysoja_032282, glysoja_025014, glysoja_003423, glysoja_042777, glysoja_016636, glysoja_046771, glysoja_033470, glysoja_006470, glysoja_018588, glysoja_037111, glysoja_024421, glysoja_039989, glysoja_001905, glysoja_008352, glysoja_000864, glysoja_039369, glysoja_013314, glysoja_009559, glysoja_020656, glysoja_031636,
glysoja_007887, glysoja_004746, glysoja_011479, glysoja_047058, glysoja_009217, glysoja_041256, glysoja_036333, glysoja_026034, glysoja_042870, glysoja_009874, glysoja_047548, glysoja_015525, glysoja_046320, glysoja_042822, glysoja_044448, glysoja_031876, glysoja_023531, glysoja_040120, glysoja_007740, glysoja_043619, glysoja_020428, glysoja_027945, glysoja_000093, glysoja_003311, glysoja_009354,
glysoja_028550, glysoja_033487, glysoja_040521, glysoja_007615, glysoja_010084, glysoja_014445, glysoja_024588, glysoja_024872, glysoja_016435, glysoja_020997, glysoja_004737, glysoja_037433, glysoja_016357, glysoja_036413, glysoja_000484, glysoja_009824, glysoja_035667, glysoja_010905, glysoja_034018, glysoja_033833, glysoja_048303, glysoja_014667, glysoja_043797, glysoja_022959, glysoja_032365,
glysoja_024297, glysoja_038900, glysoja_029898, glysoja_020666, glysoja_000284, glysoja_008536, glysoja_005930, glysoja_042456, glysoja_025625, glysoja_015809, glysoja_021400, glysoja_020240, glysoja_006280, glysoja_014107, glysoja_047757, glysoja_037264, glysoja_028695, glysoja_026859, glysoja_023583, glysoja_021220, glysoja_031591, glysoja_007746, glysoja_041294, glysoja_049834, glysoja_035885,
glysoja_009759, glysoja_022620, glysoja_027533, glysoja_023790, glysoja_008962, glysoja_021697, glysoja_003058, glysoja_021831, glysoja_030925, glysoja_046196, glysoja_045623, glysoja_012368, glysoja_003283, glysoja_009440, glysoja_001954, glysoja_016585, glysoja_029535, glysoja_036314, glysoja_036524, glysoja_013381, glysoja_007865, glysoja_013942, glysoja_027105, glysoja_017555, glysoja_002158,
glysoja_036418, glysoja_002644, glysoja_035456, glysoja_015445, glysoja_012919, glysoja_019790, glysoja_035894, glysoja_015780, glysoja_035861, glysoja_040498, glysoja_043177, glysoja_028922, glysoja_035912, glysoja_023611, glysoja_004647, glysoja_022837, glysoja_022400, glysoja_036085, glysoja_017945, glysoja_027179, glysoja_009497, glysoja_004116, glysoja_018224, glysoja_003594, glysoja_031165,
glysoja_021840, glysoja_001500, glysoja_021640, glysoja_036636, glysoja_029229, glysoja_048142, glysoja_032848, glysoja_010723, glysoja_008019, glysoja_034883, glysoja_034508, glysoja_006643, glysoja_015678, glysoja_024217, glysoja_015989, glysoja_024836, glysoja_000459, glysoja_028700, glysoja_026187, glysoja_031339, glysoja_046704, glysoja_033770, glysoja_012663, glysoja_039716, glysoja_042874,
glysoja_006834, glysoja_041429, glysoja_008430, glysoja_027692, glysoja_028046, glysoja_040451, glysoja_044737, glysoja_050088, glysoja_002565, glysoja_002200, glysoja_015049, glysoja_015978, glysoja_030332, glysoja_007035, glysoja_031037, glysoja_017494, glysoja_014579, glysoja_025351, glysoja_018176, glysoja_041060, glysoja_007351, glysoja_023069, glysoja_047879, glysoja_016294, glysoja_031139,
glysoja_049482, glysoja_036827, glysoja_039271, glysoja_019514, glysoja_029180, glysoja_036071, glysoja_033081, glysoja_020928, glysoja_007640, glysoja_009229, glysoja_011979, glysoja_012317, glysoja_021139, glysoja_005802, glysoja_026508, glysoja_030668, glysoja_036956, glysoja_023405, glysoja_034813, glysoja_021287, glysoja_018349, glysoja_028283, glysoja_037397, glysoja_007738, glysoja_023967,
glysoja_026523, glysoja_014049, glysoja_016572, glysoja_010724, glysoja_026232, glysoja_044072, glysoja_029108, glysoja_018424, glysoja_009047, glysoja_036737, glysoja_039997, glysoja_030419, glysoja_004321, glysoja_034896, glysoja_009218, glysoja_012578, glysoja_018156, glysoja_007525, glysoja_019730, glysoja_022193, glysoja_028464, glysoja_019397, glysoja_013762, glysoja_048912, glysoja_031420,
glysoja_016519, glysoja_015435, glysoja_001607, glysoja_041586, glysoja_047257, glysoja_003551, glysoja_003082, glysoja_023429, glysoja_046044, glysoja_013490, glysoja_045894, glysoja_048924, glysoja_024154, glysoja_025217, glysoja_006661, glysoja_036845, glysoja_025825, glysoja_027032, glysoja_031172, glysoja_004749, glysoja_003634, glysoja_027969, glysoja_004346, glysoja_026494, glysoja_021185,
glysoja_009686, glysoja_022236, glysoja_008013, glysoja_020079, glysoja_004912, glysoja_023585, glysoja_007833, glysoja_002068, glysoja_044355, glysoja_037166, glysoja_023571, glysoja_003071, glysoja_007263, glysoja_008188, glysoja_033608, glysoja_045297, glysoja_004639, glysoja_042178, glysoja_030269, glysoja_011292, glysoja_025271, glysoja_032413, glysoja_018572, glysoja_045842, glysoja_025943,
glysoja_020427, glysoja_006298, glysoja_049994, glysoja_044152, glysoja_024204, glysoja_031866, glysoja_004287, glysoja_027528, glysoja_006745, glysoja_039233, glysoja_024420, glysoja_031971, glysoja_016351, glysoja_003855, glysoja_021667, glysoja_033839, glysoja_011072, glysoja_040873, glysoja_030070, glysoja_048438, glysoja_029453, glysoja_044160, glysoja_004886, glysoja_026914, glysoja_001032,
glysoja_021074, glysoja_006125, glysoja_041752, glysoja_038678, glysoja_031853, glysoja_025056, glysoja_010950, glysoja_041085, glysoja_036063, glysoja_019616, glysoja_002983, glysoja_017543, glysoja_032247, glysoja_044145, glysoja_047784, glysoja_049841, glysoja_022613, glysoja_014557, glysoja_018053, glysoja_011879, glysoja_014454, glysoja_006174, glysoja_038398, glysoja_005893, glysoja_040158,
glysoja_018189, glysoja_021284, glysoja_042308, glysoja_035266, glysoja_008203, glysoja_015637, glysoja_043107, glysoja_046847, glysoja_040576, glysoja_012526, glysoja_008675, glysoja_020909, glysoja_012235, glysoja_017842, glysoja_007794, glysoja_039852, glysoja_020069, glysoja_033415, glysoja_002357, glysoja_008819, glysoja_031919, glysoja_034492, glysoja_002590, glysoja_027329, glysoja_004872,
glysoja_010495, glysoja_036988, glysoja_035120, glysoja_011960, glysoja_036611, glysoja_037554, glysoja_022743, glysoja_030802, glysoja_012768, glysoja_000227, glysoja_039717, glysoja_017788, glysoja_022821, glysoja_005544, glysoja_015929, glysoja_046931, glysoja_022580, glysoja_029361, glysoja_012925, glysoja_019848, glysoja_020555, glysoja_016352, glysoja_011254, glysoja_008230, glysoja_013775,
glysoja_016645, glysoja_037817, glysoja_038958, glysoja_014714, glysoja_002835, glysoja_032404, glysoja_017692, glysoja_027608, glysoja_022233, glysoja_049637, glysoja_040149, glysoja_020215, glysoja_031442, glysoja_018802, glysoja_033813, glysoja_004530, glysoja_003694, glysoja_025818, glysoja_013888, glysoja_042451, glysoja_010017, glysoja_037356, glysoja_035250, glysoja_002605, glysoja_018850,
glysoja_010089, glysoja_045336, glysoja_011733, glysoja_011180, glysoja_038699, glysoja_024863, glysoja_042126, glysoja_028322, glysoja_003635, glysoja_003486, glysoja_008333, glysoja_000681, glysoja_039765, glysoja_020216, glysoja_031395, glysoja_023847, glysoja_044034, glysoja_009537, glysoja_033392, glysoja_022083, glysoja_046282, glysoja_016850, glysoja_030259, glysoja_014700, glysoja_042120,
glysoja_016740, glysoja_025150, glysoja_008820, glysoja_015783, glysoja_003140, glysoja_021764, glysoja_023105, glysoja_008062, glysoja_023203, glysoja_042177, glysoja_036628, glysoja_005686, glysoja_032525, glysoja_021397, glysoja_035310, glysoja_049955, glysoja_010619, glysoja_029731, glysoja_024518, glysoja_000842, glysoja_040066, glysoja_004985, glysoja_015086, glysoja_001901, glysoja_040739,
glysoja_009039, glysoja_002742, glysoja_031705, glysoja_037931, glysoja_018205, glysoja_015150, glysoja_041245, glysoja_028762, glysoja_024089, glysoja_004377, glysoja_001192, glysoja_000392, glysoja_022676, glysoja_010578, glysoja_023840, glysoja_001271, glysoja_015017, glysoja_003554, glysoja_044925, glysoja_009660, glysoja_002460, glysoja_001103, glysoja_021388, glysoja_031769, glysoja_016075,
glysoja_009812, glysoja_016055, glysoja_029308, glysoja_046641, glysoja_024257, glysoja_000468, glysoja_017064, glysoja_002584, glysoja_027846, glysoja_022589, glysoja_037964, glysoja_030653, glysoja_013335, glysoja_030918, glysoja_001706, glysoja_020054, glysoja_014790, glysoja_030476, glysoja_030108, glysoja_027001, glysoja_018394, glysoja_012349, glysoja_032672, glysoja_032798, glysoja_023345,
glysoja_011870, glysoja_000053, glysoja_029121, glysoja_049942, glysoja_012415, glysoja_034892, glysoja_045675, glysoja_021401, glysoja_018694, glysoja_023243, glysoja_037980, glysoja_028089, glysoja_012375, glysoja_001715, glysoja_023732, glysoja_041039, glysoja_021291, glysoja_002987, glysoja_027667, glysoja_001770, glysoja_023872, glysoja_019908, glysoja_033777, glysoja_009303, glysoja_000965,
glysoja_000862, glysoja_045850, glysoja_009152, glysoja_037027, glysoja_045252, glysoja_047372, glysoja_020969, glysoja_030566, glysoja_001172, glysoja_022122, glysoja_025300, glysoja_021924, glysoja_031280, glysoja_003845, glysoja_009798, glysoja_012467, glysoja_029353, glysoja_006193, glysoja_028363, glysoja_049592, glysoja_019226, glysoja_023974, glysoja_020905, glysoja_019647, glysoja_008383,
glysoja_015033, glysoja_023004, glysoja_044603, glysoja_000366, glysoja_011026, glysoja_035739, glysoja_001187, glysoja_016523, glysoja_023081, glysoja_014360, glysoja_037594, glysoja_023569, glysoja_024396, glysoja_020574, glysoja_034196, glysoja_046406, glysoja_013096, glysoja_010707, glysoja_001947, glysoja_022927, glysoja_005703, glysoja_023375, glysoja_035200, glysoja_022614, glysoja_026491,
glysoja_002191, glysoja_045733, glysoja_040276, glysoja_006198, glysoja_012840, glysoja_029439, glysoja_018495, glysoja_003683, glysoja_050033, glysoja_037243, glysoja_042482, glysoja_003947, glysoja_019424, glysoja_039790, glysoja_011029, glysoja_006156, glysoja_015763, glysoja_035091, glysoja_007109, glysoja_016319, glysoja_010602, glysoja_006292, glysoja_036143, glysoja_015952, glysoja_011343,
glysoja_012923, glysoja_001349, glysoja_008749, glysoja_007792, glysoja_024719, glysoja_031371, glysoja_033840, glysoja_044291, glysoja_048931, glysoja_011032, glysoja_020479, glysoja_039945, glysoja_031255, glysoja_009480, glysoja_015440, glysoja_001392, glysoja_028345, glysoja_020650, glysoja_002865, glysoja_010988, glysoja_008619, glysoja_028134, glysoja_023019, glysoja_014897, glysoja_022817,
glysoja_029574, glysoja_044388, glysoja_025811, glysoja_013329, glysoja_037200, glysoja_032926, glysoja_024241, glysoja_008468, glysoja_029479, glysoja_015797, glysoja_003561, glysoja_045078, glysoja_002105, glysoja_010502, glysoja_021022, glysoja_025984, glysoja_031007, glysoja_016404, glysoja_012715, glysoja_027824, glysoja_039128, glysoja_049184, glysoja_034157, glysoja_008015, glysoja_012640,
glysoja_010908, glysoja_039025, glysoja_024710, glysoja_003246, glysoja_016732, glysoja_026753, glysoja_034188, glysoja_047964, glysoja_044081, glysoja_038401, glysoja_014877, glysoja_046880, glysoja_023804, glysoja_022651, glysoja_007763, glysoja_037348, glysoja_037216, glysoja_018030, glysoja_025588, glysoja_040299, glysoja_028460, glysoja_028640, glysoja_021834, glysoja_040794, glysoja_031309,
glysoja_017556, glysoja_037458, glysoja_049586, glysoja_020156, glysoja_039236, glysoja_010646, glysoja_045747, glysoja_036283, glysoja_005160, glysoja_049324, glysoja_021418, glysoja_023188, glysoja_033929, glysoja_003162, glysoja_011769, glysoja_039166, glysoja_012061, glysoja_002754, glysoja_027647, glysoja_007253, glysoja_027499, glysoja_011208, glysoja_004114, glysoja_015760, glysoja_046785,
glysoja_012122, glysoja_033850, glysoja_004950, glysoja_024662, glysoja_018218, glysoja_004021, glysoja_022397, glysoja_012422, glysoja_029053, glysoja_002602, glysoja_008391, glysoja_001533, glysoja_041468, glysoja_003281, glysoja_050012, glysoja_038969, glysoja_025567, glysoja_015961, glysoja_028222, glysoja_017288, glysoja_008317, glysoja_048881, glysoja_046793, glysoja_026759, glysoja_039371,
glysoja_037401, glysoja_014188, glysoja_012953, glysoja_025299, glysoja_002451, glysoja_019708, glysoja_005311, glysoja_006456, glysoja_019681, glysoja_003959, glysoja_020888, glysoja_003371, glysoja_035174, glysoja_011703, glysoja_005627, glysoja_031780, glysoja_043196, glysoja_025502, glysoja_036412, glysoja_034789, glysoja_008376, glysoja_044242, glysoja_024934, glysoja_035701, glysoja_038642,
glysoja_034226, glysoja_045063, glysoja_019972, glysoja_000728, glysoja_011799, glysoja_016828, glysoja_025273, glysoja_037999, glysoja_038098, glysoja_038667, glysoja_034609, glysoja_040469, glysoja_000880, glysoja_032953, glysoja_048982, glysoja_026919, glysoja_047609, glysoja_044632, glysoja_020130, glysoja_023607, glysoja_013802, glysoja_044618, glysoja_015008, glysoja_034147, glysoja_036544,
glysoja_016339, glysoja_031868, glysoja_016591, glysoja_042498, glysoja_029564, glysoja_010223, glysoja_003256, glysoja_035328, glysoja_043442, glysoja_024909, glysoja_001955, glysoja_024294, glysoja_004117, glysoja_002356, glysoja_021846, glysoja_008426, glysoja_000136, glysoja_021215, glysoja_040085, glysoja_025316, glysoja_013195, glysoja_045435, glysoja_024711, glysoja_022336, glysoja_042016,
glysoja_030855, glysoja_041936, glysoja_018137, glysoja_033123, glysoja_048330, glysoja_010550, glysoja_045083, glysoja_039734, glysoja_041017, glysoja_034730, glysoja_010600, glysoja_029516, glysoja_017423, glysoja_047171, glysoja_023412, glysoja_039572, glysoja_042501, glysoja_048528, glysoja_012256, glysoja_020459, glysoja_013425, glysoja_025382, glysoja_027564, glysoja_026324, glysoja_008992,
glysoja_028470, glysoja_001106, glysoja_029481, glysoja_031355, glysoja_010354, glysoja_015320, glysoja_026925, glysoja_017074, glysoja_013784, glysoja_023255, glysoja_026435, glysoja_035106, glysoja_020491, glysoja_031589, glysoja_008039, glysoja_016826, glysoja_021320, glysoja_016138, glysoja_010779, glysoja_014255, glysoja_011284, glysoja_022644, glysoja_009206, glysoja_030200, glysoja_014823,
glysoja_030250, glysoja_005785, glysoja_012096, glysoja_021080, glysoja_003362, glysoja_004198, glysoja_042249, glysoja_021234, glysoja_034823, glysoja_038309, glysoja_034218, glysoja_021465, glysoja_031534, glysoja_049212, glysoja_039200, glysoja_050059, glysoja_007014, glysoja_004548, glysoja_034064, glysoja_012902, glysoja_049675, glysoja_011862, glysoja_008440, glysoja_004642, glysoja_049764,
glysoja_033566, glysoja_036436, glysoja_018354, glysoja_026933, glysoja_026253, glysoja_037095, glysoja_017412, glysoja_038163, glysoja_003387, glysoja_049465, glysoja_001507, glysoja_019588, glysoja_021420, glysoja_014857, glysoja_012753, glysoja_022749, glysoja_020498, glysoja_020177, glysoja_014014, glysoja_008373, glysoja_009419, glysoja_014489, glysoja_044531, glysoja_021037, glysoja_012649,
glysoja_011937, glysoja_013603, glysoja_043687, glysoja_048717, glysoja_014013, glysoja_036255, glysoja_010907, glysoja_005303, glysoja_044473, glysoja_027042, glysoja_006592, glysoja_040730, glysoja_021122, glysoja_009293, glysoja_026378, glysoja_000471, glysoja_031288, glysoja_008029, glysoja_008067, glysoja_007251, glysoja_040070, glysoja_014913, glysoja_034773, glysoja_044730, glysoja_038172,
glysoja_014174, glysoja_045687, glysoja_011904, glysoja_035737, glysoja_003388, glysoja_016893, glysoja_016830, glysoja_006739, glysoja_015394, glysoja_030559, glysoja_017081, glysoja_002600, glysoja_018196, glysoja_001542, glysoja_028026, glysoja_036574, glysoja_005835, glysoja_005625, glysoja_014375, glysoja_016335, glysoja_009519, glysoja_001778, glysoja_046999, glysoja_003867, glysoja_046588,
glysoja_026073, glysoja_027134, glysoja_031012, glysoja_038169, glysoja_001224, glysoja_039712, glysoja_006760, glysoja_001086, glysoja_029440, glysoja_000815, glysoja_042314, glysoja_039827, glysoja_029331, glysoja_037531, glysoja_011623, glysoja_045722, glysoja_036405, glysoja_020817, glysoja_002298, glysoja_025256, glysoja_011009, glysoja_010286, glysoja_042556, glysoja_007446, glysoja_030955,
glysoja_032957, glysoja_010509, glysoja_006813, glysoja_016608, glysoja_028721, glysoja_028245, glysoja_004645, glysoja_016013, glysoja_021470, glysoja_002416, glysoja_048826, glysoja_016274, glysoja_049825, glysoja_012843, glysoja_037682, glysoja_008163, glysoja_009829, glysoja_019564, glysoja_038759, glysoja_019198, glysoja_023623, glysoja_049515, glysoja_003268, glysoja_041731, glysoja_012796,
glysoja_021498, glysoja_016641, glysoja_008927, glysoja_011357, glysoja_024500, glysoja_000231, glysoja_026909, glysoja_046840, glysoja_013811, glysoja_047194, glysoja_028863, glysoja_040275, glysoja_003525, glysoja_007574, glysoja_035165, glysoja_015858, glysoja_048506, glysoja_036813, glysoja_004768, glysoja_030642, glysoja_006553, glysoja_008157, glysoja_012664, glysoja_004885, glysoja_022942,
glysoja_000575, glysoja_048888, glysoja_038464, glysoja_028212, glysoja_029371, glysoja_032691, glysoja_033183, glysoja_039223, glysoja_016789, glysoja_044978, glysoja_030420, glysoja_046177, glysoja_015653, glysoja_025004, glysoja_009626, glysoja_008102, glysoja_047600, glysoja_033430, glysoja_033536, glysoja_033890, glysoja_040452, glysoja_028258, glysoja_029122, glysoja_047955, glysoja_038321,
glysoja_034952, glysoja_008307, glysoja_005771, glysoja_024637, glysoja_030889, glysoja_015333, glysoja_044011, glysoja_042322, glysoja_021029, glysoja_005383, glysoja_008344, glysoja_039696, glysoja_020921, glysoja_039377, glysoja_035133, glysoja_001980, glysoja_034208, glysoja_000976, glysoja_033806, glysoja_019675, glysoja_020897, glysoja_017667, glysoja_039235, glysoja_021461, glysoja_026323,
glysoja_026836, glysoja_031143, glysoja_041470, glysoja_013906, glysoja_010949, glysoja_009309, glysoja_022052, glysoja_023981, glysoja_017689, glysoja_033414, glysoja_024999, glysoja_037723, glysoja_037107, glysoja_038180, glysoja_021522, glysoja_034926, glysoja_032949, glysoja_002753, glysoja_011021, glysoja_027394, glysoja_008427, glysoja_012999, glysoja_023462, glysoja_029096, glysoja_011108,
glysoja_019152, glysoja_014565, glysoja_027078, glysoja_018119, glysoja_015785, glysoja_012509, glysoja_031665, glysoja_012095, glysoja_016537, glysoja_016298, glysoja_047628, glysoja_040514, glysoja_041326, glysoja_043152, glysoja_004901, glysoja_023101, glysoja_030907, glysoja_034276, glysoja_014687, glysoja_049957, glysoja_000160, glysoja_001137, glysoja_043527, glysoja_038879, glysoja_014146,
glysoja_019910, glysoja_008017, glysoja_037190, glysoja_045672, glysoja_031303, glysoja_030844, glysoja_028610, glysoja_008105, glysoja_018079, glysoja_005519, glysoja_041988, glysoja_002046, glysoja_044538, glysoja_011070, glysoja_024058, glysoja_009210, glysoja_031811, glysoja_039141, glysoja_039876, glysoja_001517, glysoja_015186, glysoja_044424, glysoja_007249, glysoja_014514, glysoja_010752,
glysoja_021130, glysoja_045865, glysoja_012851, glysoja_028952, glysoja_015988, glysoja_042235, glysoja_033610, glysoja_019493, glysoja_031566, glysoja_036976, glysoja_043402, glysoja_014248, glysoja_040261, glysoja_017547, glysoja_008772, glysoja_018827, glysoja_006630, glysoja_013527, glysoja_043459, glysoja_032535, glysoja_042887, glysoja_002560, glysoja_046881, glysoja_019474, glysoja_028094,
glysoja_024931, glysoja_039297, glysoja_035038, glysoja_011705, glysoja_001696, glysoja_027443, glysoja_019635, glysoja_024699, glysoja_005162, glysoja_025739, glysoja_047374, glysoja_001456, glysoja_019664, glysoja_030880, glysoja_036967, glysoja_000016, glysoja_011524, glysoja_011363, glysoja_010686, glysoja_046598, glysoja_034053, glysoja_009655, glysoja_021460, glysoja_016825, glysoja_045405,
glysoja_012494, glysoja_005970, glysoja_030362, glysoja_045238, glysoja_032517, glysoja_003399, glysoja_013812, glysoja_024077, glysoja_047258, glysoja_008993, glysoja_029638, glysoja_036818, glysoja_036367, glysoja_029238, glysoja_042505, glysoja_022476, glysoja_025474, glysoja_000888, glysoja_000050, glysoja_034994, glysoja_013455, glysoja_039136, glysoja_004187, glysoja_031025, glysoja_012328,
glysoja_005574, glysoja_026937, glysoja_018066, glysoja_026004, glysoja_029817, glysoja_016010, glysoja_020645, glysoja_030753, glysoja_007639, glysoja_021286, glysoja_011289, glysoja_009090, glysoja_026589, glysoja_019603, glysoja_040705, glysoja_033045, glysoja_004963, glysoja_046676, glysoja_045465, glysoja_037172, glysoja_049001, glysoja_013958, glysoja_026024, glysoja_048922, glysoja_005795,
glysoja_027708, glysoja_010787, glysoja_026147, glysoja_018973, glysoja_002881, glysoja_041915, glysoja_017527, glysoja_016520, glysoja_013192, glysoja_049758, glysoja_043835, glysoja_003973, glysoja_014843, glysoja_036366, glysoja_008818, glysoja_001341, glysoja_040978, glysoja_020119, glysoja_004718, glysoja_004375, glysoja_033761, glysoja_026838, glysoja_028192, glysoja_026133, glysoja_044168,
glysoja_014510, glysoja_028769, glysoja_042045, glysoja_029590, glysoja_010514, glysoja_036647, glysoja_045338, glysoja_028586, glysoja_048573, glysoja_000020, glysoja_034956, glysoja_039156, glysoja_006617, glysoja_018530, glysoja_039565, glysoja_041845, glysoja_049462, glysoja_037286, glysoja_020521, glysoja_013378, glysoja_037012, glysoja_006129, glysoja_015132, glysoja_027165, glysoja_015504,
glysoja_033326, glysoja_010075, glysoja_015127, glysoja_042325, glysoja_043696, glysoja_043698, glysoja_002725, glysoja_010541, glysoja_010383, glysoja_016206, glysoja_041027, glysoja_020964, glysoja_004609, glysoja_035407, glysoja_034744, glysoja_024918, glysoja_028220, glysoja_036798, glysoja_039146, glysoja_035827, glysoja_002727, glysoja_005062, glysoja_048810, glysoja_023265, glysoja_011928,
glysoja_015209, glysoja_015360, glysoja_025822, glysoja_002406, glysoja_037142, glysoja_026321, glysoja_026258, glysoja_017496, glysoja_045949, glysoja_029653, glysoja_035083, glysoja_023797, glysoja_011034, glysoja_024782, glysoja_003553, glysoja_007819, glysoja_008573, glysoja_010126, glysoja_044528, glysoja_046352, glysoja_041055, glysoja_024849, glysoja_043391, glysoja_022419, glysoja_019633,
glysoja_043179, glysoja_009057, glysoja_008516, glysoja_012001, glysoja_005755, glysoja_014141, glysoja_007802, glysoja_005467, glysoja_042750, glysoja_028797, glysoja_038980, glysoja_049624, glysoja_002145, glysoja_009971, glysoja_049326, glysoja_047032, glysoja_012049, glysoja_017673, glysoja_000166, glysoja_039819, glysoja_011770, glysoja_022221, glysoja_025649, glysoja_035354, glysoja_030048,
glysoja_022781, glysoja_004600, glysoja_037620, glysoja_001299, glysoja_025235, glysoja_044989, glysoja_005685, glysoja_030055, glysoja_025212, glysoja_018423, glysoja_009675, glysoja_048029, glysoja_035908, glysoja_030814, glysoja_048481, glysoja_004162, glysoja_000521, glysoja_049325, glysoja_013444, glysoja_027592, glysoja_001752, glysoja_005788, glysoja_011605, glysoja_012679, glysoja_004971,
glysoja_026376, glysoja_046776, glysoja_012306, glysoja_017085, glysoja_030165, glysoja_029878, glysoja_014938, glysoja_014951, glysoja_017516, glysoja_036571, glysoja_014059, glysoja_017282, glysoja_014199, glysoja_030454, glysoja_011056, glysoja_021791, glysoja_044853, glysoja_009684, glysoja_028428, glysoja_012734, glysoja_027017, glysoja_009622, glysoja_026746, glysoja_047345, glysoja_026568,
glysoja_019390, glysoja_004621, glysoja_003482, glysoja_006977, glysoja_009322, glysoja_017123, glysoja_018283, glysoja_001524, glysoja_032228, glysoja_042735, glysoja_026236, glysoja_000084, glysoja_026622, glysoja_035846, glysoja_008879, glysoja_045541, glysoja_049083, glysoja_038706, glysoja_046689, glysoja_007767, glysoja_036067, glysoja_018624, glysoja_035944, glysoja_041824, glysoja_005391,
glysoja_009173, glysoja_004798, glysoja_000087, glysoja_027676, glysoja_032343, glysoja_014493, glysoja_025229, glysoja_020938, glysoja_035171, glysoja_033575, glysoja_006387, glysoja_014030, glysoja_010043, glysoja_021569, glysoja_018245, glysoja_018175, glysoja_048319, glysoja_032709, glysoja_044523, glysoja_017946, glysoja_031225, glysoja_008576, glysoja_025763, glysoja_033589, glysoja_004350,
glysoja_025364, glysoja_047837, glysoja_030157, glysoja_012385, glysoja_028396, glysoja_044497, glysoja_035072, glysoja_015477, glysoja_015898, glysoja_014085, glysoja_025663, glysoja_002470, glysoja_041735, glysoja_031955, glysoja_010132, glysoja_048095, glysoja_003461, glysoja_010256, glysoja_013547, glysoja_008615, glysoja_008734, glysoja_006912, glysoja_044803, glysoja_023073, glysoja_034334,
glysoja_037070, glysoja_005264, glysoja_019096, glysoja_027939, glysoja_030249, glysoja_021606, glysoja_029617, glysoja_011606, glysoja_048047, glysoja_009814, glysoja_045426, glysoja_030321, glysoja_039148, glysoja_028434, glysoja_038069, glysoja_049288, glysoja_016054, glysoja_017958, glysoja_044150, glysoja_002629, glysoja_040067, glysoja_017243, glysoja_037013, glysoja_012654, glysoja_004257,
glysoja_047783, glysoja_005706, glysoja_007942, glysoja_024984, glysoja_043185, glysoja_001011, glysoja_011080, glysoja_023510, glysoja_049639, glysoja_002461, glysoja_030929, glysoja_012146, glysoja_049377, glysoja_033581, glysoja_023316, glysoja_028343, glysoja_011103, glysoja_045673, glysoja_033988, glysoja_039994, glysoja_028321, glysoja_005781, glysoja_029395, glysoja_023020, glysoja_044407,
glysoja_002271, glysoja_036300, glysoja_010173, glysoja_043438, glysoja_036642, glysoja_025291, glysoja_040846, glysoja_009482, glysoja_048835, glysoja_011970, glysoja_015821, glysoja_017624, glysoja_000074, glysoja_016261, glysoja_023714, glysoja_034912, glysoja_019925, glysoja_040144, glysoja_048497, glysoja_043597, glysoja_028923, glysoja_042765, glysoja_025053, glysoja_023626, glysoja_005304,
glysoja_036242, glysoja_049336, glysoja_003485, glysoja_005570, glysoja_007750, glysoja_016739, glysoja_007329, glysoja_024626, glysoja_031439, glysoja_004348, glysoja_030194, glysoja_002752, glysoja_033237, glysoja_003533, glysoja_002869, glysoja_043120, glysoja_017533, glysoja_049647, glysoja_016744, glysoja_028566, glysoja_035547, glysoja_046954, glysoja_050081, glysoja_025529, glysoja_026863,
glysoja_013457, glysoja_012416, glysoja_026776, glysoja_038320, glysoja_022030, glysoja_045497, glysoja_040700, glysoja_005623, glysoja_034727, glysoja_014610, glysoja_046147, glysoja_019700, glysoja_006636, glysoja_024365, glysoja_035268, glysoja_046115, glysoja_021992, glysoja_012973, glysoja_044831, glysoja_045230, glysoja_025717, glysoja_028461, glysoja_014738, glysoja_025421, glysoja_032824,
glysoja_025719, glysoja_000542, glysoja_009506, glysoja_050157, glysoja_037349, glysoja_010679, glysoja_020524, glysoja_017663, glysoja_009383, glysoja_029477, glysoja_005135, glysoja_008046, glysoja_027038, glysoja_004821, glysoja_030064, glysoja_025237, glysoja_026280, glysoja_050179, glysoja_039752, glysoja_019696, glysoja_004084, glysoja_031612, glysoja_045908, glysoja_002293, glysoja_001784,
glysoja_025011, glysoja_044921, glysoja_000485, glysoja_001586, glysoja_016510, glysoja_009153, glysoja_007597, glysoja_041169, glysoja_021773, glysoja_011563, glysoja_026952, glysoja_002456, glysoja_044454, glysoja_011559, glysoja_027818, glysoja_004347, glysoja_018944, glysoja_008844, glysoja_030853, glysoja_019189, glysoja_049499, glysoja_014304, glysoja_040927, glysoja_008683, glysoja_019948,
glysoja_022107, glysoja_038097, glysoja_026477, glysoja_021627, glysoja_016267, glysoja_027146, glysoja_006201, glysoja_002955, glysoja_035863, glysoja_034720, glysoja_047926, glysoja_011252, glysoja_033655, glysoja_033310, glysoja_000260, glysoja_014128, glysoja_015354, glysoja_031574, glysoja_005347, glysoja_015226, glysoja_021789, glysoja_017621, glysoja_029118, glysoja_003552, glysoja_035868,
glysoja_002313, glysoja_049328, glysoja_014564, glysoja_027577, glysoja_029073, glysoja_030973, glysoja_001370, glysoja_016046, glysoja_015037, glysoja_050023, glysoja_046775, glysoja_041293, glysoja_044275, glysoja_003658, glysoja_013254, glysoja_046372, glysoja_045575, glysoja_001056, glysoja_013153, glysoja_011301, glysoja_011735, glysoja_014548, glysoja_036322, glysoja_008533, glysoja_001148,
glysoja_009642, glysoja_017121, glysoja_002395, glysoja_028970, glysoja_037350, glysoja_005775, glysoja_032473, glysoja_036615, glysoja_012853, glysoja_013856, glysoja_016405, glysoja_022891, glysoja_014045, glysoja_042209, glysoja_046296, glysoja_030195, glysoja_003282, glysoja_008753, glysoja_004550, glysoja_043651, glysoja_008976, glysoja_003092, glysoja_025236, glysoja_044456, glysoja_005954,
glysoja_044247, glysoja_015344, glysoja_001545, glysoja_018538, glysoja_016609, glysoja_031968, glysoja_013582, glysoja_031437, glysoja_031064, glysoja_038067, glysoja_016113, glysoja_026176, glysoja_027155, glysoja_027125, glysoja_022296, glysoja_016954, glysoja_039196, glysoja_016468, glysoja_017887, glysoja_034665, glysoja_003372, glysoja_022729, glysoja_033472, glysoja_004110, glysoja_027062,
glysoja_026397, glysoja_018583, glysoja_049183, glysoja_021166, glysoja_001848, glysoja_007760, glysoja_011906, glysoja_010959, glysoja_015960, glysoja_026020, glysoja_032309, glysoja_022437, glysoja_031167, glysoja_022399, glysoja_025044
